A KEGG organism pathway
Organism: Collimonas arenae (Prokaryotes > Bacteria > Betaproteobacteria > Collimonas)
Genes are placed on KEGG's reference pathway by orthology. The organism may not use every step.

## Reactions
- Homogentisate => 4-Maleylacetoacetate. Homogentisate + Oxygen <=> 4-Maleylacetoacetate (R02519, EC 1.13.11.5). Catalysed by homogentisate 1,2-dioxygenase: LT85_1281.
- 4-Maleylacetoacetate <=> 4-Fumarylacetoacetate (R03181, EC 5.2.1.2). Catalysed by maleylacetoacetate isomerase: LT85_3921.
- 4-Fumarylacetoacetate => Fumarate + Acetoacetate. Acetoacetate + Fumarate <=> 4-Fumarylacetoacetate + H2O (R01364, EC 3.7.1.2). Catalysed by fumarylacetoacetase: LT85_1282.
- Lactoyl-CoA => (S)-Lactate. Lactoyl-CoA + Acetate <=> (S)-Lactate + Acetyl-CoA (R05508, EC 2.8.3.1). Catalysed by propionate CoA-transferase: LT85_2550.
- Acrylamide => Acrylic acid. Acrylic acid + Ammonia <=> Acrylamide + H2O (R05551, EC 3.5.1.4). Catalysed by amidase: LT85_3584.
- 2-Phenylacetamide => Phenylacetic acid. 2-Phenylacetamide + H2O <=> Phenylacetic acid + Ammonia (R02540, EC 3.5.1.4). Catalysed by amidase: LT85_3584.

## Compounds on the reference map, across all species
Fumarate; Acetoacetate; (S)-Lactate; Acrylic acid; Homogentisate; 2-Hydroxy-2,4-pentadienoate; Phenylacetaldehyde; Lactoyl-CoA; Propenoyl-CoA; 4-Maleylacetoacetate; 4-Fumarylacetoacetate; Acrylamide; Acrylonitrile; 2-Phenylacetamide; 3-Hydroxyphenylacetate; 2-Hydroxyphenylacetate; Styrene; Styrene-cis-2,3-dihydrodiol; 3-Vinylcatechol; Phenylacetic acid; 2-Hydroxy-6-oxoocta-2,4,7-trienoate; Phenylacetonitrile; (Z)-Phenylacetaldehyde oxime; (S)-2-Phenyloxirane

The pathway described above: Styrene degradation - Collimonas arenae
KEGG pathway care00643
Class: Metabolism > Xenobiotics biodegradation and metabolism

## Related pathways
- Citrate cycle (TCA cycle); Phenylalanine metabolism; Benzoate degradation; Pyruvate metabolism; Propanoate metabolism
